MapMan bin: Protein homeostasis > autophagy > nucleation complexes
Species: Solanum lycopersicum
Database: MapMan bin assignment (MapMan store resource 539)
Identifier: 19.3.2
Parent bin: Protein homeostasis > autophagy
Child terms with annotated genes: Protein homeostasis > autophagy > nucleation complexes > phosphatidylinositol 3-kinase component VPS34/PI3K (1); Protein homeostasis > autophagy > nucleation complexes > regulatory component VPS30/ATG6 (1); Protein homeostasis > autophagy > nucleation complexes > auxiliary ATG6-stability component TRAF1 (4); Protein homeostasis > autophagy > nucleation complexes > regulatory kinase component VPS15 (1); Protein homeostasis > autophagy > nucleation complexes > complex-I component ATG14 (1); Protein homeostasis > autophagy > nucleation complexes > complex-II component VPS38/UVRAG (1)

Protein homeostasis > autophagy > nucleation complexes > phosphatidylinositol 3-kinase component VPS34/PI3K (1):
- LOC101250591 (phosphatidylinositol 3-kinase, root isoform)

Protein homeostasis > autophagy > nucleation complexes > regulatory component VPS30/ATG6 (1):
- atg6 (beclin 1 protein)

Protein homeostasis > autophagy > nucleation complexes > auxiliary ATG6-stability component TRAF1 (4):
LOC101251685, LOC101260404, LOC101267449, LOC113002616

Protein homeostasis > autophagy > nucleation complexes > regulatory kinase component VPS15 (1):
- Solyc04g012170

Protein homeostasis > autophagy > nucleation complexes > complex-I component ATG14 (1):
- LOC101264619 (uncharacterized LOC101264619)

Protein homeostasis > autophagy > nucleation complexes > complex-II component VPS38/UVRAG (1):
LOC101266762
